# Two-component system - Mumia sp. ZJ1417
KEGG pathway muz02020
Organism: Mumia sp. ZJ1417 (Prokaryotes > Bacteria > Actinomycetota > Mumia)
Derived from the reference map by orthology, which does not show that the pathway is active here.
Class: Environmental Information Processing > Signal transduction

## Interactions and regulation (reference wiring, genes placed by orthology)
- Orthophosphate is linked to H4N58_02840 [senX3] (relation type not given).
- H4N58_02840 [senX3] activates H4N58_02845 [regX3] by phosphorylation.
- H4N58_02845 [regX3] induces expression of pstS and H4N58_02840 [senX3].
- Potassium cation activates H4N58_19385 [kdpD].
- H4N58_19385 [kdpD] activates H4N58_19390 [kdpE] by phosphorylation.
- H4N58_19390 [kdpE] induces expression of kdpA, kdpB and kdpC.
- H4N58_00820 [liaR] induces expression of H4N58_00820 [liaR].
- H4N58_18765 [mprB] activates H4N58_18760 [mprA] by phosphorylation.
- H4N58_18760 [mprA] induces expression of H4N58_18770 [pepD].
- CO is linked to H4N58_20095 [devS] (relation type not given).
- H4N58_20095 [devS] activates H4N58_20090 [devR] by phosphorylation.
- Nitric oxide is linked to H4N58_20095 [devS] (relation type not given).
- H4N58_15485 [mtrB] activates H4N58_15490 [mtrA] by phosphorylation.
- H4N58_15490 [mtrA] induces expression of dnaA.
- H4N58_12905 [glnD] activates H4N58_12910 [glnB].
- H4N58_14060 [vanSAc] activates H4N58_14055 [vanRAc] by phosphorylation.
- H4N58_14055 [vanRAc] induces expression of H4N58_14050 [vanY]/H4N58_20195 [vanY].

## Genes
- H4N58_17220: alkaline phosphatase D family protein [K01113; EC 3.1.3.1]
- H4N58_02840: two-component sensor histidine kinase [K07768; EC 2.7.13.3]
- H4N58_02845: response regulator transcription factor [K07776]
- pstS (H4N58_02535): phosphate ABC transporter substrate-binding protein PstS [K02040]
- H4N58_19385: sensor histidine kinase KdpD [K07646; EC 2.7.13.3]
- H4N58_19390: response regulator [K07667]
- kdpA (H4N58_19370): potassium-transporting ATPase subunit KdpA [K01546]
- kdpB (H4N58_19375): potassium-transporting ATPase subunit KdpB [K01547; EC 7.2.2.6]
- kdpC (H4N58_19380): potassium-transporting ATPase subunit KdpC [K01548]
- H4N58_10930: COX15/CtaA family protein [K02259; EC 1.17.99.9]
- H4N58_18765: HAMP domain-containing protein [K07653; EC 2.7.13.3]
- H4N58_18760: response regulator transcription factor [K07669]
- H4N58_18770: trypsin-like peptidase domain-containing protein [K08372; EC 3.4.21.-]
- H4N58_15485: HAMP domain-containing histidine kinase [K07654; EC 2.7.13.3]
- H4N58_15490: response regulator transcription factor [K07670]
- dnaA (H4N58_00005): chromosomal replication initiator protein DnaA [K02313]
- H4N58_14060: HAMP domain-containing histidine kinase [K18351; EC 2.7.13.3]
- H4N58_14055: response regulator transcription factor [K18352]
- H4N58_14050: D-alanyl-D-alanine carboxypeptidase family protein [K07260; EC 3.4.17.14]
- H4N58_20195: D-alanyl-D-alanine carboxypeptidase family protein [K07260; EC 3.4.17.14]
- H4N58_04985: CoA ester lyase [K01644; EC 4.1.3.34]
- H4N58_12715: CoA ester lyase [K01644; EC 4.1.3.34]
- H4N58_02415: NAD-dependent malic enzyme [K00027; EC 1.1.1.38]
- H4N58_05800: NADP-dependent malic enzyme [K00027; EC 1.1.1.38]
- H4N58_07380: nitrate reductase subunit alpha [K00370; EC 1.7.5.1, 1.7.99.-]
- H4N58_19165: nitrate reductase subunit alpha [K00370; EC 1.7.5.1, 1.7.99.-]
- narH (H4N58_07385): nitrate reductase subunit beta [K00371; EC 1.7.5.1, 1.7.99.-]
- narH (H4N58_19160): nitrate reductase subunit beta [K00371; EC 1.7.5.1, 1.7.99.-]
- narI (H4N58_07395): respiratory nitrate reductase subunit gamma [K00374; EC 1.7.5.1, 1.7.99.-]
- narI (H4N58_19150): respiratory nitrate reductase subunit gamma [K00374; EC 1.7.5.1, 1.7.99.-]
- narJ (H4N58_07390): nitrate reductase molybdenum cofactor assembly chaperone [K00373]
- narJ (H4N58_19155): nitrate reductase molybdenum cofactor assembly chaperone [K00373]
- H4N58_13860: response regulator transcription factor [K07693]
- H4N58_14540: response regulator transcription factor [K07693]
- H4N58_00820: response regulator transcription factor [K11618]
- H4N58_20095: GAF domain-containing protein [K07682; EC 2.7.13.3]
- H4N58_20090: response regulator transcription factor [K07695]
- H4N58_10785: hypothetical protein [K02651]
- H4N58_15265: hypothetical protein [K02651]
- H4N58_01670: TadA family conjugal transfer-associated ATPase [K02283; EC 7.4.2.8]
- H4N58_10800: CpaF family protein [K02283; EC 7.4.2.8]
- H4N58_15280: CpaF family protein [K02283; EC 7.4.2.8]
- H4N58_01675: type II secretion system F family protein [K12510]
- H4N58_10795: type II secretion system F family protein [K12510]
- H4N58_15275: type II secretion system F family protein [K12510]
- H4N58_01680: type II secretion system F family protein [K12511]
- H4N58_10790: type II secretion system F family protein [K12511]
- H4N58_15270: type II secretion system F family protein [K12511]
- H4N58_12905: [protein-PII] uridylyltransferase [K00990; EC 2.7.7.59]
- H4N58_12910: P-II family nitrogen regulator [K04751]
- glnA (H4N58_07255): type I glutamate--ammonia ligase [K01915; EC 6.3.1.2]
- glnA (H4N58_07410): type I glutamate--ammonia ligase [K01915; EC 6.3.1.2]
- H4N58_17860: glutamine synthetase [K01915; EC 6.3.1.2]
- H4N58_03160: acetyl-CoA C-acetyltransferase [K00626; EC 2.3.1.9]
- H4N58_06120: acetyl-CoA C-acetyltransferase [K00626; EC 2.3.1.9]
- H4N58_11095: acetyl-CoA C-acetyltransferase [K00626; EC 2.3.1.9]
- H4N58_13590: acetyl-CoA C-acetyltransferase [K00626; EC 2.3.1.9]
- H4N58_19110: acetyl-CoA C-acetyltransferase [K00626; EC 2.3.1.9]
- H4N58_14740: DctP family TRAP transporter solute-binding subunit [K11688]
- H4N58_14725: TRAP transporter small permease [K11689]
- H4N58_14730: TRAP transporter large permease [K11690]
- H4N58_01560: Crp/Fnr family transcriptional regulator [K10914]
- H4N58_12945: cytochrome ubiquinol oxidase subunit I [K00425; EC 7.1.1.7]
- cydB (H4N58_12940): cytochrome d ubiquinol oxidase subunit II [K00426; EC 7.1.1.7]
- H4N58_04160: hypothetical protein [K25307; EC 3.1.3.48]
- H4N58_18750: low molecular weight phosphotyrosine protein phosphatase [K25307; EC 3.1.3.48]
- wecB (H4N58_17570): UDP-N-acetylglucosamine 2-epimerase (non-hydrolyzing) [K01791; EC 5.1.3.14]
